Organism: Carica papaya
Source: PapayaCyc enzyme list, placed on PMN pathways by enzyme name (computationally predicted pathway/genome database)

Reaction steps:
1. acetyl-CoA + spermine => N1-acetylspermine + coenzyme A + H+ (EC 2.3.1.57)
   no enzyme is linked to this step in the database
2. N1-acetylspermine + dioxygen + H2O => spermidine + 3-acetamidopropanal + hydrogen peroxide (EC 1.5.3.13)
   no enzyme is linked to this step in the database
3. spermine + dioxygen + H2O => spermidine + 3-aminopropanal + hydrogen peroxide (EC 1.5.3.17, 1.5.3.16)
   enzyme: spermine oxidase, encoded by EVM.TU.SUPERCONTIG_26.224, EVM.TU.SUPERCONTIG_904.4, EVM.TU.SUPERCONTIG_50.126, EVM.TU.SUPERCONTIG_50.127, EVM.TU.SUPERCONTIG_61.52, evm.TU.contig_37043, EVM.TU.SUPERCONTIG_125.33, evm.TU.contig_47265, EVM.TU.SUPERCONTIG_80.102
4. acetyl-CoA + spermidine => N1-acetylspermidine + H+ + coenzyme A (EC 2.3.1.57)
   no enzyme is linked to this step in the database
   follows step 2
5. N1-acetylspermidine + dioxygen + H2O => putrescine + 3-acetamidopropanal + hydrogen peroxide (EC 1.5.3.13, 1.5.3.17)
   enzyme: N1-acetylspermidine oxidase, encoded by EVM.TU.SUPERCONTIG_26.224, EVM.TU.SUPERCONTIG_904.4, EVM.TU.SUPERCONTIG_50.126, EVM.TU.SUPERCONTIG_50.127, EVM.TU.SUPERCONTIG_61.52, evm.TU.contig_37043, EVM.TU.SUPERCONTIG_125.33, evm.TU.contig_47265, EVM.TU.SUPERCONTIG_80.102

Genes (9): EVM.TU.SUPERCONTIG_26.224, EVM.TU.SUPERCONTIG_904.4, EVM.TU.SUPERCONTIG_50.126, EVM.TU.SUPERCONTIG_50.127, EVM.TU.SUPERCONTIG_61.52, evm.TU.contig_37043, EVM.TU.SUPERCONTIG_125.33, evm.TU.contig_47265, EVM.TU.SUPERCONTIG_80.102

Pathway name: spermine and spermidine degradation I

Identifier: PWY-6117
Synonyms: polyamine degradation I
Pathway class: Spermine and Spermidine Degradation
Expected taxonomic range: Opisthokonta; Apicomplexa
References: PMID 13678416, 16756494, 15221502, 17371265

Summary (from the reference record of this pathway):
General Background Polyamines such as spermine and spermidine are required for normal cellular function through their interaction with cellular macromolecules. They are critical regulators of cell growth, differentiation and death. Their metabolism is complex and many mechanisms regulate their levels to maintain polyamine homeostasis, including transcriptional, translational and post-translational regulation. Polyamine research has been of particular interest in the development of drugs to treat parasitic infections and cancer. Polyamines are found in all forms of life with the exception of the Methanobacteriales and Halobacteriales orders of archaea. In eukaryotic cells, the three polyamines spermine, spermidine and putrescine are biosynthesized from L-arginine (via L-ornithine) and L-methionine (see pathways spermine biosynthesis, spermidine biosynthesis I and putrescine biosynthesis III). Their degradation has been described as a retroconversion (or counter-conversion) of the biosynthetic process. Reviewed in [PMID 13678416] and [PMID 16756494]. Also see putrescine degradation III. About This Pathway In mammalian cells, the main mechanism for spermine and spermidine degradation involves the use of acetyl-CoA to convert them to N1-acetylated derivatives in the cytosol (a rate-limiting, or regulatory step) controlled by the inducible enzyme spermidine/spermine N1-acetyltransferase. This is followed by oxidation of the N1-acetylated derivatives in perosxisomes by a peroxisomal polyamine oxidase that has a preference for acetylated substrates. In addition, a cytosolic spermine oxidase degrades spermine to spermidine. The 3-aminopropanal formed in this reaction is an intermediate in β-alanine biosynthesis (see β-alanine biosynthesis I and β-alanine biosynthesis). The metabolic fate of 3-acetamidopropanal is unclear, although it may be metabolized within peroxisomes by aldehyde and alcohol dehydrogenases and may give rise to β-alanine via EC 3.5.1.21 (reviewed in [PMID 15221502]). Hydrogen peroxide may be degraded by peroxisomal catalase. In addition to their retroconversion to spermidine or putrescine, the N1-acetylated derivatives are also be exported from normal cells into the extracellular environment, as is putrescine. However, they are found in high concentration inside cancer cells, which links altered polyamine metabolism with carcinogenesis. This is an active field of research. The direct conversion of spermine to spermidine without acetylation, via spermine oxidase, is a more recent discovery and its significance to polyamine metabolism is under investigation. Reviewed in [PMID 13678416, 16756494] and [PMID 17371265].
